L-arginine biosynthesis in Novosphingobium marinum

Class: Amino-acid biosynthesis. Proteins placed by automatic annotation (unreviewed entries).

Sub-pathway: N(2)-acetyl-L-ornithine from L-glutamate
Step 1 of 4: amino-acid N-acetyltransferase (EC 2.3.1.1); glutamate N-acetyltransferase (EC 2.3.1.35). Genes: argJ (FHS75_000856, A0A7Z0BS55)
  L-glutamate + acetyl-CoA = N-acetyl-L-glutamate + CoA + H(+) [RHEA:24292]
  N(2)-acetyl-L-ornithine + L-glutamate = N-acetyl-L-glutamate + L-ornithine [RHEA:15349]
Step 2 of 4: acetylglutamate kinase (EC 2.7.2.8). Genes: argB (FHS75_002444, A0A7Z0BWC6)
  N-acetyl-L-glutamate + ATP = N-acetyl-L-glutamyl 5-phosphate + ADP [RHEA:14629]
Step 3 of 4: N-acetyl-gamma-glutamyl-phosphate reductase (EC 1.2.1.38). Genes: argC (FHS75_001546, A0A7Z0BVI5)
  N-acetyl-L-glutamate 5-semialdehyde + phosphate + NADP(+) = N-acetyl-L-glutamyl 5-phosphate + NADPH + H(+) [RHEA:21588]
Step 4 of 4: acetylornithine transaminase (EC 2.6.1.11). Genes: argD (FHS75_001000, A0A7Y9XX40)
  N(2)-acetyl-L-ornithine + 2-oxoglutarate = N-acetyl-L-glutamate 5-semialdehyde + L-glutamate [RHEA:18049]

Sub-pathway: carbamoyl phosphate from bicarbonate
Step 1 of 1: carbamoyl-phosphate synthase (glutamine-hydrolyzing) (EC 6.3.5.5). Genes: carA (FHS75_000459, A0A7Y9XTA2)
  hydrogencarbonate + L-glutamine + 2 ATP + H2O = carbamoyl phosphate + L-glutamate + 2 ADP + phosphate + 2 H(+) [RHEA:18633]
  L-glutamine + H2O = L-glutamate + NH4(+) [RHEA:15889]
Step 1 of 1: carbamoyl-phosphate synthase (glutamine-hydrolyzing) (EC 6.3.5.5); carbamoyl-phosphate synthase (ammonia) (EC 6.3.4.16). Genes: carB (FHS75_000460, A0A7Y9XVK2)
  hydrogencarbonate + L-glutamine + 2 ATP + H2O = carbamoyl phosphate + L-glutamate + 2 ADP + phosphate + 2 H(+) [RHEA:18633]
  hydrogencarbonate + NH4(+) + 2 ATP = carbamoyl phosphate + 2 ADP + phosphate + 2 H(+) [RHEA:18029]

Sub-pathway: L-arginine from L-ornithine and carbamoyl phosphate
Step 2 of 3: argininosuccinate synthase (EC 6.3.4.5). Genes: argG (FHS75_001690, A0A7Y9XYL7)
  L-citrulline + L-aspartate + ATP = 2-(N(omega)-L-arginino)succinate + AMP + diphosphate + H(+) [RHEA:10932]
Step 3 of 3: argininosuccinate lyase (EC 4.3.2.1). Genes: argH (FHS75_001448, A0A7Y9XV26)
  2-(N(omega)-L-arginino)succinate = fumarate + L-arginine [RHEA:24020]
